Pathway: Flagellar assembly - Dyella terrae
KEGG pathway dta02040
Organism: Dyella terrae (Prokaryotes > Bacteria > other Gammaproteobacteria > Dyella)
The steps and any description are KEGG's general ones. This genome's genes are matched to them by orthology.
Class: Cellular Processes > Cell motility

[Genes]
DYST_04304: flagellar hook-basal body complex protein FliE [K02408]
DYST_04305: flagellar M-ring protein FliF [K02409]
DYST_04306: flagellar motor switch protein FliG [K02410]
DYST_04307: flagellar assembly protein FliH [K02411]
DYST_04308: flagellar protein export ATPase FliI [K02412; EC 7.4.2.8]
DYST_00611: FliI/YscN family ATPase [K02412; EC 7.4.2.8]
DYST_04309: flagellar export protein FliJ [K02413]
DYST_04312: flagellar basal body-associated FliL family protein [K02415]
DYST_04313: flagellar motor switch protein FliM [K02416]
DYST_04314: flagellar motor switch protein FliN [K02417]
DYST_04315: flagellar biosynthetic protein FliO [K02418]
DYST_04316: flagellar type III secretion system pore protein FliP [K02419]
DYST_00619: flagellar type III secretion system pore protein FliP [K02419]
DYST_04317: flagellar biosynthesis protein FliQ [K02420]
DYST_00596: flagellar type III secretion system protein FliQ [K02420]
DYST_04318: flagellar biosynthetic protein FliR [K02421]
DYST_04320: flagellar biosynthesis protein FlhA [K02400]
DYST_00599: flagellar biosynthesis protein FlhA [K02400]
DYST_04319: flagellar biosynthesis protein FlhB [K02401]
DYST_04288: flagellar basal body rod protein FlgB [K02387]
DYST_04289: flagellar basal body rod protein FlgC [K02388]
DYST_04290: Flagellar hook capping protein D [K02389]
DYST_04291: flagellar hook protein FlgE [K02390]
DYST_04292: flagellar basal-body rod protein FlgF [K02391]
DYST_04293: flagellar basal-body rod protein FlgG [K02392]
DYST_00601: flagellar hook-basal body complex protein [K02392]
flgI (DYST_04294): Flagellar P-ring protein [K02394]
DYST_00604: flagellar basal body P-ring protein FlgI [K02394]
DYST_04295: flagellar assembly peptidoglycan hydrolase FlgJ [K02395]
DYST_04296: flagellar hook-associated protein FlgK [K02396]
DYST_04297: flagellar hook-associated protein FlgL [K02397]
DYST_04298: flagellin/flagellar hook associated protein [K02406]
DYST_04299: flagellar filament capping protein FliD [K02407]
DYST_04300: flagellar export chaperone FliS [K02422]
DYST_01490: flagellar motor stator protein MotA [K02556]
DYST_04328: flagellar motor protein [K02556]
DYST_01491: flagellar motor protein MotB [K02557]
DYST_03374: OmpA family protein [K02557]
DYST_04329: flagellar motor protein MotD [K02557]
DYST_04282: flagellar protein FlgN [K02399]
DYST_03199: RNA polymerase sigma factor RpoD [K03086]
DYST_04303: sigma-54 dependent transcriptional regulator [K10941]
DYST_04132: RNA polymerase factor sigma-54 [K03092]
DYST_04324: RNA polymerase sigma factor FliA [K02405]
